EMBL GEMs Nonomuraea pusilla DSM 43357: genome-scale metabolic model of Nonomuraea pusilla DSM 43357
Built automatically with CarveMe from the RefSeq genome (Machado et al. 2018, PMID 30192979).

The model has 1764 reactions, 1234 metabolites and 1205 genes. Metabolites by compartment: cytosol 863, periplasm 188, extracellular space 183.
The model file names no subsystems; reactions are grouped by the subsystem or pathway that their identifiers have in BiGG, VMH, KEGG or MetaCyc, so a group may be only a fragment of its pathway.

Subsystems (reactions, genes):
- Exchange and demand reactions: 186, 0
- Cofactor and Prosthetic Group Biosynthesis: 131, 135
- Transport, Inner Membrane: 129, 121
- Alternate Carbon Metabolism: 110, 145
- Cell Envelope Biosynthesis: 109, 51
- Nucleotide Salvage Pathway: 100, 79
- Glycerophospholipid metabolism: 97, 26
- Transport: 91, 120
- Transport, Outer Membrane Porin: 57, 2
- Membrane Lipid Metabolism: 51, 34
- Transport, extracellular: 37, 35
- Arginine and proline metabolism: 36, 39
- Inorganic Ion Transport and Metabolism: 36, 28
- Murein Recycling: 26, 23
- Reactions with no subsystem: 24, 16
- Purine and Pyrimidine Biosynthesis: 22, 32
- Valine, leucine, and isoleucine metabolism: 21, 22
- Glycolysis / Gluconeogenesis: 21, 43
- Methionine Metabolism: 20, 18
- Tyrosine, Tryptophan, and Phenylalanine Metabolism: 19, 29
- Histidine metabolism: 16, 21
- Oxidative Phosphorylation: 15, 34
- Cysteine Metabolism: 13, 23
- Carbohydrates and related molecules: 13, 8
- Threonine and Lysine Metabolism: 13, 26
- Folate Metabolism: 13, 12
- Pyruvate metabolism: 12, 17
- Murein Biosynthesis: 11, 8
- Amino acids and related molecules: 11, 9
- Pentose phosphate pathway: 11, 15
- Aromatic Compound degradation: 10, 7
- Glycine and Serine Metabolism: 10, 16
- Membrane Metabolism: 10, 2
- Transport, Outer Membrane: 9, 2
- Citric Acid Cycle: 9, 14
- Nitrogen metabolism: 9, 12
- Anaplerotic Reactions: 8, 9
- Fatty Acid Metabolism: 7, 4
- Tyrosine metabolism: 6, 6
- Aromatic Compounds Degradation, B Ketoadipate pathway: 6, 9
- Aromatic Compounds Degradation, Toluene Pathway: 6, 3
- Lipids: 6, 4
- Vitamins and Cofactor Biosynthesis: 6, 4
- Alanine and Aspartate Metabolism: 6, 11
- Lysine metabolism: 6, 3
- Central Metabolism: 6, 12
- Glutamate metabolism: 6, 12
- Sulfur metabolism: 5, 4
- Other Amino Acid Metabolism: 5, 4
- Valine, leucine and isoleucine degradation: 5, 3
- Phosphate and sulfur: 5, 2
- TCA cycle: 4, 6
- Redox Metabolism: 4, 6
- Methylglyoxal Metabolism: 4, 8
- 4 hydroxyphenylacetate catabolism: 4, 4
- Membrane bioenergetics: 4, 7
- Polyprenyl Metabolism: 4, 1
- Fatty acid synthesis: 4, 2
- Fructose and mannose metabolism: 4, 5
- Galactose metabolism: 4, 4
- Glycine, serine, alanine, and threonine metabolism: 4, 5
- Xylan Metabolism: 4, 2
- Glycolysis: 3, 2
- Fatty Acid Degradation: 3, 5
- Propanoate metabolism: 3, 11
- Butanoate metabolism: 3, 3
- Nucleotide Metabolism: 3, 4
- Amino Acid Metabolism: 3, 5
- Glycerolipid metabolism: 3, 5
- Glycine, serine and threonine metabolism: 3, 4
- Folate biosynthesis: 3, 2
- Fatty acid activation: 3, 6
- Energy Metabolism: 3, 4
- Putative Transporters: 3, 1
- Glyoxylate and dicarboxylate metabolism: 3, 8
- Pentose and glucuronate interconversions: 3, 3
- Nucleotides: 2, 6
- Purine synthesis: 2, 1
- Thiamine metabolism: 2, 2
- Alternate Carbon and Nitrogen source, Amines and Polyamines Metabolism: 2, 4
- Starch and sucrose metabolism: 2, 2
- Secondary transporters: 2, 0
- Riboflavin metabolism: 2, 2
- Respiratory chain: 2, 2
- Glucan Metabolism: 2, 1
- Glyoxylate Metabolism: 2, 2
- Glutathione metabolism: 2, 3
- Channel-type facilitator: 2, 6
- Sugar Metabolism: 2, 2
- NAD Metabolism: 2, 2
- Biomass and maintenance functions: 2, 4
- Gluconeogenesis: 2, 3
- Cofactor Metabolism: 2, 2
- Ubiquinone and other terpenoid-quinone biosynthesis: 1, 1
- Benzoate degradation: 1, 2
- Urea cycle and metabolism of amino groups: 1, 1
- Aminosugars metabolism: 1, 1
- Vitamins & Cofactor Biosynthesis: 1, 1
- Transport of unknown mechanism: 1, 0
- Coenzymes and prosthetic groups: 1, 0
- IMP Biosynthesis: 1, 3
- Ubiquinone Biosynthesis: 1, 1
- beta-Alanine metabolism: 1, 0
- Urea cycle/amino group metabolism: 1, 1
- Pyrimidine metabolism: 1, 1
- UTP/CTP de novo Synthesis: 1, 1
- Phenylacetyl-CoA pathway: 1, 4
- Methane metabolism: 1, 2
- Wood Ljungadhl Pathway: 1, 1
- One carbon pool by folate: 1, 1
- Calvin cycle/Pentose phosphate pathway: 1, 1
- Terpenoid backbone biosynthesis: 1, 1
- Fatty acid elongation: 1, 2
- Anaplerotic Pathway: 1, 0
- Laminarine Metabolism: 1, 1
- Photosynthesis: 1, 1
- Inositol phosphate metabolism: 1, 2
- 1 2 Propanediol Catabolism: 1, 1
- Inositol Metabolism: 1, 1
- Nicotinate and nicotinamide metabolism: 1, 2
- Purine metabolism: 1, 1
- Other: 1, 0
- Nitrite metabolism: 1, 1
- Photorespiration/Glyoxylate Degredation: 1, 1
- Aromatic Acid Breakdown: 1, 2
- Phenylalanine metabolism: 1, 5
- Respiration: 1, 1
- CoA Biosynthesis: 1, 1
- Vitamin B6 metabolism: 1, 1
- Pyridoxine Metabolism: 1, 1
- ATP-driven transport: 1, 3
- Raffinose Metabolism: 1, 1
- Alternate Carbon source: 1, 1
- PEP-dependent transporter: 1, 0
- Oxidoreduction of electron transfer metabolites: 1, 1
- Lipopolysaccharide biosynthesis: 1, 1
- Cofactor and Prosthetic Group Metabolism: 1, 4
- Tryptophan metabolism: 1, 5
- Aminosugar metabolism: 1, 1
- Nucleotides and nucleic acids: 1, 0

Biomass reaction Biomass reaction: 0.000215957 10-Formyltetrahydrofolate + 0.497466 L-Alanine + 0.000215957 S-Adenosyl-L-methionine + 0.286451 L-Arginine + 0.233442 L-Asparagine + 0.233442 L-Aspartate + 52.4155 ATP + 0.00504062 Calcium + 0.00504062 Chloride + 0.000557809 Coenzyme A + 9.68419e-05 Co2+ + 0.129292 CTP + 0.000686609 Cu2+ + 0.0886878 L-Cysteine + 0.0253397 DATP + 0.0261638 DCTP + 0.0261638 DGTP + 0.0253397 DTTP + 0.000215957 Flavin adenine dinucleotide oxidized + 0.00650293 Fe2+ + 0.00756142 Fe3+ + 0.254849 L-Glutamine + 0.254849 L-Glutamate + 0.59329 Glycine + 0.208303 GTP + 47.0666 H2O + 0.0917461 L-Histidine + 0.281354 L-Isoleucine + 0.189029 Potassium + 0.436303 L-Leucine + 0.332324 L-Lysine + 0.148832 L-Methionine + 0.00840103 Magnesium + 0.000215957 5,10-Methylenetetrahydrofolate + 0.000669178 Mn2+ + 9.68419e-05 Menaquinol 8 + 0.00177318 Nicotinamide adenine dinucleotide + 0.000432883 Nicotinamide adenine dinucleotide phosphate + 0.179414 L-Phenylalanine + 0.214074 L-Proline + 0.000215957 Pyridoxal 5'-phosphate + 0.000215957 Riboflavin + 0.208977 L-Serine + 0.004201 Sulfate + 0.000215957 5,6,7,8-Tetrahydrofolate + 0.000215957 Thiamine diphosphate + 0.245675 L-Threonine + 0.0550478 L-Tryptophan + 0.133541 L-Tyrosine + 0.0968419 Undecaprenyl-diphospho-N-acetylmuramoyl-(N-acetylglucosamine)-L-ala-D-glu-meso-2,6-diaminopimeloyl-D-ala-D-ala + 0.139553 UTP + 0.409798 L-Valine + 0.000330231 Zinc => 52.2462 ADP + 52.2462 H+ + 52.242 Phosphate + 0.749462 Diphosphate